Organism: Rickettsia asembonensis. Proteins placed by automatic annotation (unreviewed entries).

Member: tRNA (guanine(46)-N(7))-methyltransferase (EC 2.1.1.33). Genes: trmB (SB78_04165, A0A0C2MNB1)
  guanosine(46) in tRNA + S-adenosyl-L-methionine = N(7)-methylguanosine(46) in tRNA + S-adenosyl-L-homocysteine [RHEA:42708]

Pathway: N(7)-methylguanine-tRNA biosynthesis (trna modification) in Rickettsia asembonensis.
